Novobiocin biosynthesis - Thermodesulfobacterium geofontis
KEGG pathway top00401
Organism: Thermodesulfobacterium geofontis (Prokaryotes > Bacteria > Thermodesulfobacteriota > Thermodesulfobacterium)
The steps and any description are KEGG's general ones. This genome's genes are matched to them by orthology.
Class: Metabolism > Biosynthesis of other secondary metabolites

[Reactions]
* L-Tyrosine <=> 3-(4-Hydroxyphenyl)pyruvate. L-Tyrosine + 2-Oxoglutarate <=> 3-(4-Hydroxyphenyl)pyruvate + L-Glutamate (R00734, EC 2.6.1.1, 2.6.1.9). Catalysed by aspartate aminotransferase: TOPB45_0681; histidinol-phosphate aminotransferase: TOPB45_1156; aspartate aminotransferase: TOPB45_1216.
